Pathway: Fanconi anemia pathway - Delphinus delphis (saddleback dolphin)
KEGG pathway ddp03460
Organism: Delphinus delphis (saddleback dolphin) (Eukaryotes > Animals > Mammals > Artiodactyla)
Projected from a reference pathway through KEGG orthologs, so not all of it need apply to this organism.
Class: Genetic Information Processing > Replication and repair

## Interactions and regulation (reference wiring, genes placed by orthology)
  Key: -> activation, -| inhibition, => induced expression, =| repressed expression, --- binding, -+- dissociation, ..> indirect effect, -/- lost interaction, ... state change.
  The complex of ATRIP + ATR phosphorylates FANCM, FANCG and FANCI
  FANCM --- CENPS/CENPX
  the complex of USP1/132432973 [USP1] + WDR48 -| FANCL
  TELO2 -> ATR
  ATR phosphorylates BRCA1
  The complex of FANCM + FANCG + FANCL + UBE2T + CENPS/CENPX + FANCC + HES1 + FANCE + FANCF ubiquitinates FANCI and FANCD2
  FANCD2 -> BRCA2; FAN1
  BRCA2 -> RAD51
  FAN1 -> the complex of MLH1 + PMS2
  the complex of BLM + RMI1 + RMI2 + TOP3A/TOP3B --- FANCM; RPA1/RPA3/RPA4
  BRIP1 --- the complex of PALB2 + BRCA2
  BRIP1 -> the complex of MLH1 + PMS2
  the complex of PALB2 + BRCA2 -> RAD51C

## Genes
  REV3L (132436985): (RefSeq) DNA polymerase zeta catalytic subunit isoform X1 [K02350; EC 2.7.7.7]
  TOP3A (132415066): (RefSeq) DNA topoisomerase 3-alpha isoform X1 [K03165; EC 5.6.2.1]
  TOP3B (132436059): (RefSeq) DNA topoisomerase 3-beta-1 isoform X1 [K03165; EC 5.6.2.1]
  POLH (132431972): (RefSeq) DNA polymerase eta isoform X1 [K03509; EC 2.7.7.7]
  POLI (132436293): (RefSeq) DNA polymerase iota isoform X1 [K03510; EC 2.7.7.7]
  POLK (132423491): (RefSeq) DNA polymerase kappa [K03511; EC 2.7.7.7]
  REV1 (132435195): DNA repair protein REV1 [K03515; EC 2.7.7.-]
  RAD51 (132420514): DNA repair protein RAD51 [K04482]
  HES1 (132424816): hairy and enhancer of split 1 [K06054]
  ATR (132425040): (RefSeq) serine/threonine-protein kinase ATR [K06640; EC 2.7.11.1]
  RPA1 (132415331): replication factor A1 [K07466]
  MLH1 (132432146): DNA mismatch repair protein MLH1 [K08734]
  BRCA2 (132413787): (RefSeq) breast cancer type 2 susceptibility protein [K08775]
  MUS81 (132430085): crossover junction endonuclease MUS81 [K08991; EC 3.1.22.-]
  SLX4 (132437960): structure-specific endonuclease subunit SLX4 (BTB/POZ domain-containing protein 12) [K10484]
  BRCA1 (132414659): (RefSeq) breast cancer type 1 susceptibility protein isoform X1 [K10605; EC 2.3.2.27]
  FANCL (132434888): (RefSeq) E3 ubiquitin-protein ligase FANCL isoform X1 [K10606; EC 2.3.2.27]
  RPA3 (132431021): replication factor A3 [K10740]
  RPA4 (132419000): replication factor A4 [K10741]
  ERCC4 (132438014): DNA excision repair protein ERCC-4 [K10848; EC 3.1.-.-]
  PMS2 (132438351): DNA mismatch repair protein PMS2 [K10858]
  RAD51C (132414333): RAD51-like protein 2 [K10870]
  FANCC (132427481): fanconi anemia group C protein [K10890]
  FANCD2 (132432504): fanconi anemia group D2 protein [K10891]
  FANCE (132432060): fanconi anemia group E protein [K10892]
  FANCF (132429828): fanconi anemia group F protein [K10893]
  FANCG (132427271): fanconi anemia group G protein [K10894]
  FANCI (132420736): fanconi anemia group I protein [K10895]
  FANCM (132420308): fanconi anemia group M protein [K10896]
  PALB2 (132438081): partner and localizer of BRCA2 [K10897]
  BLM (132419733): (RefSeq) recQ-like DNA helicase BLM isoform X1 [K10901; EC 5.6.2.4]
  ATRIP (132432261): ATR interacting protein [K10905]
  RMI1 (132427464): RecQ-mediated genome instability protein 1 [K10990]
  TELO2 (132437888): (RefSeq) telomere length regulation protein TEL2 homolog [K11137]
  CENPS (132426997): (RefSeq) centromere protein S isoform X1 [K11511]
  USP1 (132432515): (RefSeq) ubiquitin carboxyl-terminal hydrolase 1 isoform X1 [K11832; EC 3.4.19.12]
  132432973: LOW QUALITY PROTEIN: ubiquitin carboxyl-terminal hydrolase 1-like [K11832; EC 3.4.19.12]
  UBE2T (132425099): (RefSeq) ubiquitin-conjugating enzyme E2 T [K13960; EC 2.3.2.23]
  CENPX (132415276): centromere protein X [K15360]
  WDR48 (132432220): WD repeat-containing protein 48 [K15361]
  BRIP1 (132414232): (RefSeq) LOW QUALITY PROTEIN: Fanconi anemia group J protein [K15362; EC 5.6.2.3]
  FAN1 (132420659): (RefSeq) fanconi-associated nuclease 1 [K15363; EC 3.1.21.-, 3.1.4.1]
  RMI2 (132438772): RecQ-mediated genome instability protein 2 [K15365]
  132426202: DNA polymerase nu isoform X2 [K16618; EC 2.7.7.7]
